Organism: Paludisphaera borealis. Proteins placed by automatic annotation (unreviewed entries).

Member. Genes: hypF (BSF38_04508, A0A1U7CVI0)
  C-terminal L-cysteinyl-[HypE protein] + carbamoyl phosphate + ATP + H2O = C-terminal S-carboxamide-L-cysteinyl-[HypE protein] + AMP + phosphate + diphosphate + H(+) [RHEA:55636]

Pathway: [NiFe] hydrogenase maturation (protein modification) in Paludisphaera borealis.
